Organism: Miscanthus sinensis
Source: MapMan bin assignment (PLAZA 5.0)

Genes assigned to this bin (2):
- MisinT163500
- Misin02G194800

MapMan bin: Chromatin organisation > DNA methylation > RNA-directed DNA methylation (RdDM) pathway > endoribonuclease (DCL3)
Identifier: 12.5.1.8
Parent bin: Chromatin organisation > DNA methylation > RNA-directed DNA methylation (RdDM) pathway
